# Cationic antimicrobial peptide (CAMP) resistance - Marinobacter nanhaiticus
KEGG pathway mnk01503
Organism: Marinobacter nanhaiticus (Prokaryotes > Bacteria > other Gammaproteobacteria > Marinobacter)
Genes are placed on KEGG's reference pathway by orthology. The organism may not use every step.
Only part of this genome's gene assignments is listed here.
Class: Human Diseases > Drug resistance: antimicrobial

[Interactions and regulation (reference wiring, genes placed by orthology)]
lpxA activates KDO2-lipid A.

[Genes]
lpxA (RE428_18330): UDP-N-acetylglucosamine acyltransferase [K00677; EC 2.3.1.129]
RE428_16880: N-acetylmuramoyl-L-alanine amidase [K01448; EC 3.5.1.28]
dsbA (RE428_45070): protein dithiol oxidoreductase (disulfide-forming) [K03673; EC 1.8.4.15]
ppiA (RE428_22610): peptidyl-prolyl cis-trans isomerase A (cyclophilin A) [K03767; EC 5.2.1.8]
RE428_46570: hypothetical protein [K06079]
